Folate Metabolism in Rhodovulum sulfidophilum DSM 1374
Subsystem of EMBL GEMs Rhodovulum sulfidophilum DSM 1374, a genome-scale metabolic model of Rhodovulum sulfidophilum DSM 1374. It holds 15 reactions and 13 genes.
The model file names no subsystems; reactions are grouped by the subsystem or pathway that their identifiers have in BiGG, VMH, KEGG or MetaCyc, so a group may be only a fragment of its pathway.

1. Alkaline phosphatase  Dihydroneopterin (AKP1), EC 3.1.3.1
   2-Amino-4-hydroxy-6-(erythro-1,2,3-trihydroxypropyl)dihydropteridine triphosphate + 3 H2O -> Dihydroneopterin + 2 H+ + 3 Phosphate  (cytosol)
   Genes: A6W98_RS00195 or A6W98_RS10625

2. Glycolaldehyde dehydrogenase (GCALDD), EC 1.2.1.21
   Glycolaldehyde + H2O + NAD+ -> Glycolate + 2 H+ + NADH  (cytosol)
   Genes: A6W98_RS00420

3. 2-amino-4-hydroxy-6-hydroxymethyldihydropteridine diphosphokinase (HPPK)
   ATP + 2 Amino 4 hydroxy 6 hydroxymethyl 7 8 dihydropteridine -> AMP + H+ + 2 Amino 4 hydroxy 6 hydroxymethyl 7 8 dihydropteridine diphosphate  (cytosol)

4. Dihydropteroate synthase (FOLD3), EC 2.5.1.15
   4-Aminobenzoate + 2 Amino 4 hydroxy 6 hydroxymethyl 7 8 dihydropteridine diphosphate -> Dihydropteroate + Diphosphate  (cytosol)
   Genes: folP

5. Methylenetetrahydrofolate dehydrogenase (NADP) (MTHFD), EC 1.5.1.5
   5,10-Methylenetetrahydrofolate + NADP+ <-> 5,10-Methenyltetrahydrofolate + NADPH  (cytosol)
   Genes: folD

6. Methenyltetrahydrofolate cyclohydrolase (MTHFC), EC 3.5.4.9
   H2O + 5,10-Methenyltetrahydrofolate <-> 10-Formyltetrahydrofolate + H+  (cytosol)
   Genes: A6W98_RS07585 or folD

7. Formyltetrahydrofolate deformylase (FTHFD), EC 3.5.1.10
   10-Formyltetrahydrofolate + H2O -> Formate + H+ + 5,6,7,8-Tetrahydrofolate  (cytosol)
   Genes: purU

8. Formate-tetrahydrofolate ligase (FTHFLi), EC 6.3.4.3
   ATP + Formate + 5,6,7,8-Tetrahydrofolate -> 10-Formyltetrahydrofolate + ADP + Phosphate  (cytosol)
   Genes: A6W98_RS07585

9. Tetrahydrofolate aminomethyltransferase (THFAT), EC 2.1.2.10
   H2O + 5,10-Methenyltetrahydrofolate -> 5-Formyltetrahydrofolate + H+  (cytosol)
   Genes: glyA

10. Aminomethyltransferase (FOMETRi), EC 2.1.2.10
   5-Formyltetrahydrofolate + H+ -> H2O + 5,10-Methenyltetrahydrofolate  (cytosol)
   Genes: A6W98_RS17650 or A6W98_RS18455

11. 5 formethyltetrahydrofolate cyclo ligase (FTHFCL), EC 6.3.3.2
   5-Formyltetrahydrofolate + ATP -> ADP + 5,10-Methenyltetrahydrofolate + Phosphate  (cytosol)
   Genes: A6W98_RS17650

12. Methylenetetrahydrofolate dehydrogenase  NAD (MTHFD2i), EC 1.5.1.15
   5,10-Methylenetetrahydrofolate + NAD+ -> 5,10-Methenyltetrahydrofolate + NADH  (cytosol)
   Genes: phbB

13. 5,10-methylenetetrahydrofolate reductase (NADH) (MTHFR2), EC 1.5.1.20
   2 H+ + 5,10-Methylenetetrahydrofolate + NADH -> 5-Methyltetrahydrofolate + NAD+  (cytosol)
   Genes: metF

14. 5,10-methylenetetrahydrofolate reductase (NADH) (MTHFR2_1), EC 1.5.1.20
   H+ + 5,10-Methylenetetrahydrofolate + NADH -> 5-Methyltetrahydrofolate + NAD+  (cytosol)
   Genes: metF

15. 5 10 methylenetetrahydrofolatereductase  NADPH (MTHFR3), EC 1.5.1.20
   2 H+ + 5,10-Methylenetetrahydrofolate + NADPH -> 5-Methyltetrahydrofolate + NADP+  (cytosol)
   Genes: A6W98_RS03925

Genes: A6W98_RS00195, A6W98_RS10625, folP, A6W98_RS17650, A6W98_RS18455, purU, A6W98_RS07585, A6W98_RS00420, folD, phbB, metF, A6W98_RS03925, glyA